A KEGG organism pathway
Organism: Thiomonas intermedia (Prokaryotes > Bacteria > Betaproteobacteria > Thiomonas)
Derived from the reference map by orthology, which does not show that the pathway is active here.

Reaction sequence 1:
1. L-Glutamate => L-Glutamyl 5-phosphate. ATP + L-Glutamate <=> ADP + L-Glutamyl 5-phosphate (R00239, EC 2.7.2.11). Catalysed by glutamate 5-kinase: Tint_0514.
2. L-Glutamyl 5-phosphate => L-Glutamate 5-semialdehyde. L-Glutamate 5-semialdehyde + Orthophosphate + NADP+ <=> L-Glutamyl 5-phosphate + NADPH + H+ (R03313, EC 1.2.1.41). Catalysed by glutamate-5-semialdehyde dehydrogenase: Tint_2895.
3. L-Glutamate 5-semialdehyde <=> (S)-1-Pyrroline-5-carboxylate. L-Glutamate 5-semialdehyde <=> (S)-1-Pyrroline-5-carboxylate + H2O (R03314). Non-enzymatic.
4. (S)-1-Pyrroline-5-carboxylate <=> L-Proline. L-Proline + NADP+ <=> (S)-1-Pyrroline-5-carboxylate + NADPH + H+ (R01251, EC 1.5.1.2). Catalysed by pyrroline-5-carboxylate reductase: Tint_0540.

Reaction sequence 2:
1. L-Proline => (S)-1-Pyrroline-5-carboxylate. L-Proline + Quinone <=> (S)-1-Pyrroline-5-carboxylate + Hydroquinone (R01253, EC 1.5.5.2). Catalysed by RHH-type transcriptional regulator, proline utilization regulon repressor / proline dehydrogenase / delta 1-pyrroline-5-carboxylate dehydrogenase: Tint_0725.
2. (S)-1-Pyrroline-5-carboxylate <=> L-Glutamate 5-semialdehyde. L-Glutamate 5-semialdehyde <=> (S)-1-Pyrroline-5-carboxylate + H2O (R03314). Non-enzymatic.
3. L-Glutamate 5-semialdehyde => L-Glutamate. L-Glutamate 5-semialdehyde + NADP+ + H2O <=> L-Glutamate + NADPH + H+ (R13148, EC 1.2.1.88). Catalysed by RHH-type transcriptional regulator, proline utilization regulon repressor / proline dehydrogenase / delta 1-pyrroline-5-carboxylate dehydrogenase: Tint_0725.

Reaction sequence 3 (genes listed for only part of it):
1. L-Arginine => Agmatine. L-Arginine <=> Agmatine + CO2 (R00566, EC 4.1.1.19). Catalysed by arginine decarboxylase: Tint_1483.
2. Agmatine => Putrescine. Agmatine + H2O <=> Putrescine + Urea (R01157, EC 3.5.3.11). Catalysed by agmatinase: Tint_0169.
3. New starting compound: S-Adenosyl-L-methionine => S-Adenosylmethioninamine. Reaction R00178. No gene is listed for this step.
4. S-Adenosylmethioninamine + Putrescine => Spermidine. S-Adenosylmethioninamine + Putrescine <=> 5'-Methylthioadenosine + Spermidine (R01920, EC 2.5.1.16). Catalysed by spermidine synthase: Tint_0280.

Further reactions:
  gamma-L-Glutamylputrescine => gamma-Glutamyl-gamma-aminobutyraldehyde. gamma-L-Glutamylputrescine + H2O + Oxygen <=> gamma-Glutamyl-gamma-aminobutyraldehyde + Ammonia + Hydrogen peroxide (R07415, EC 1.4.3.-). Catalysed by gamma-glutamylputrescine oxidase: Tint_0170.
  (S)-1-Pyrroline-5-carboxylate <=> L-Proline. L-Proline + NAD+ <=> (S)-1-Pyrroline-5-carboxylate + NADH + H+ (R01248, EC 1.5.1.2). Catalysed by pyrroline-5-carboxylate reductase: Tint_0540.
  L-Arginine => L-Ornithine. L-Arginine + H2O <=> L-Ornithine + Urea (R00551, EC 3.5.3.1). Catalysed by arginase: Tint_2180.
  4-Guanidinobutanamide => 4-Guanidinobutanoate. 4-Guanidinobutanamide + H2O <=> 4-Guanidinobutanoate + Ammonia (R03180, EC 3.5.1.4). Catalysed by amidase: Tint_2938.
  4-Guanidinobutanal => 4-Guanidinobutanoate. 4-Guanidinobutanal + NAD+ + H2O <=> 4-Guanidinobutanoate + NADH + H+ (R03177, EC 1.2.1.54). Catalysed by 4-guanidinobutyraldehyde dehydrogenase / NAD-dependent aldehyde dehydrogenase: Tint_0186.
  4-Aminobutyraldehyde => 4-Aminobutanoate. 4-Aminobutyraldehyde + NAD+ + H2O <=> 4-Aminobutanoate + NADH + H+ (R02549, EC 1.2.1.-). Catalysed by 4-guanidinobutyraldehyde dehydrogenase / NAD-dependent aldehyde dehydrogenase: Tint_0186.
  Putrescine => 4-Aminobutyraldehyde. Putrescine + Pyruvate <=> 4-Aminobutyraldehyde + L-Alanine (R08714, EC 2.6.1.113). Catalysed by putrescine---pyruvate transaminase: Tint_0179.
  L-Glutamate 5-semialdehyde => L-Glutamate. L-Glutamate 5-semialdehyde + NAD+ + H2O <=> L-Glutamate + NADH + H+ (R00245, EC 1.2.1.88). Catalysed by RHH-type transcriptional regulator, proline utilization regulon repressor / proline dehydrogenase / delta 1-pyrroline-5-carboxylate dehydrogenase: Tint_0725.
  (S)-1-Pyrroline-5-carboxylate => L-Glutamate. (S)-1-Pyrroline-5-carboxylate + NAD+ + 2 H2O <=> L-Glutamate + NADH + H+ (R00707, EC 1.2.1.88). Catalysed by RHH-type transcriptional regulator, proline utilization regulon repressor / proline dehydrogenase / delta 1-pyrroline-5-carboxylate dehydrogenase: Tint_0725.
  L-1-Pyrroline-3-hydroxy-5-carboxylate => Hydroxyproline. Hydroxyproline + NAD+ <=> L-1-Pyrroline-3-hydroxy-5-carboxylate + NADH + H+ (R03291, EC 1.5.1.2). Catalysed by pyrroline-5-carboxylate reductase: Tint_0540.
  L-1-Pyrroline-3-hydroxy-5-carboxylate => Hydroxyproline. Hydroxyproline + NADP+ <=> L-1-Pyrroline-3-hydroxy-5-carboxylate + NADPH + H+ (R03293, EC 1.5.1.2). Catalysed by pyrroline-5-carboxylate reductase: Tint_0540.
  L-4-Hydroxyglutamate semialdehyde => L-erythro-4-Hydroxyglutamate. L-erythro-4-Hydroxyglutamate + NADH + H+ <=> L-4-Hydroxyglutamate semialdehyde + NAD+ + H2O (R05051, EC 1.2.1.88). Catalysed by RHH-type transcriptional regulator, proline utilization regulon repressor / proline dehydrogenase / delta 1-pyrroline-5-carboxylate dehydrogenase: Tint_0725.
  L-erythro-4-Hydroxyglutamate => (4R)-4-Hydroxy-2-oxoglutarate. D-Aspartate + (4R)-4-Hydroxy-2-oxoglutarate <=> Oxaloacetate + L-erythro-4-Hydroxyglutamate (R05053, EC 2.6.1.21). Catalysed by D-alanine transaminase: Tint_2884.
  L-1-Pyrroline-3-hydroxy-5-carboxylate => L-erythro-4-Hydroxyglutamate. L-1-Pyrroline-3-hydroxy-5-carboxylate + NAD+ + 2 H2O <=> L-erythro-4-Hydroxyglutamate + NADH + H+ (R04444, EC 1.2.1.88). Catalysed by RHH-type transcriptional regulator, proline utilization regulon repressor / proline dehydrogenase / delta 1-pyrroline-5-carboxylate dehydrogenase: Tint_0725.
  L-1-Pyrroline-3-hydroxy-5-carboxylate => L-erythro-4-Hydroxyglutamate. L-1-Pyrroline-3-hydroxy-5-carboxylate + NADP+ + 2 H2O <=> L-erythro-4-Hydroxyglutamate + NADPH + H+ (R04445, EC 1.2.1.88). Catalysed by RHH-type transcriptional regulator, proline utilization regulon repressor / proline dehydrogenase / delta 1-pyrroline-5-carboxylate dehydrogenase: Tint_0725.
  Peptide => L-Proline. Peptide + H2O <=> L-Proline + Peptide (R00135, EC 3.4.11.5). Catalysed by proline iminopeptidase: Tint_2225.

The pathway described above: Arginine and proline metabolism - Thiomonas intermedia
KEGG pathway tin00330
Class: Metabolism > Amino acid metabolism

Modules complete in this genome:
  Proline biosynthesis, glutamate => proline (M00015)
  Proline degradation, proline => glutamate (M00970)
